Target: Smim11
Organism: Mus musculus (translated from human by orthology)
Identifier: Q99J19
Protein name: Small integral membrane protein 11

Regulation collected from pathway and interaction resources:
1. Ar (Androgen receptor) regulates transcription of Smim11 [HTRIdb; PMID 20610535]